Organism: Mucilaginibacter pedocola. Proteins placed by automatic annotation (unreviewed entries).

Sub-pathway: L-leucine from 3-methyl-2-oxobutanoate
Step 2 of 4: 3-isopropylmalate dehydratase (EC 4.2.1.33). Genes: leuC (BC343_10665, A0A1S9PBA8), leuD (BC343_10670, A0A1S9PBX3)
  (2R,3S)-3-isopropylmalate = (2S)-2-isopropylmalate [RHEA:32287]
Step 3 of 4: 3-isopropylmalate dehydrogenase (EC 1.1.1.85). Genes: leuB (BC343_10680, A0A1S9PBK4)
  (2R,3S)-3-isopropylmalate + NAD(+) = 4-methyl-2-oxopentanoate + CO2 + NADH [RHEA:32271]
Step 4 of 4: branched-chain-amino-acid transaminase (EC 2.6.1.42). Genes: BC343_08245 (A0A1S9PCD2)
  L-isoleucine + 2-oxoglutarate = (S)-3-methyl-2-oxopentanoate + L-glutamate [RHEA:24801]
  L-leucine + 2-oxoglutarate = 4-methyl-2-oxopentanoate + L-glutamate [RHEA:18321]
  L-valine + 2-oxoglutarate = 3-methyl-2-oxobutanoate + L-glutamate [RHEA:24813]

Pathway: L-leucine biosynthesis (amino-acid biosynthesis) in Mucilaginibacter pedocola.
